Organism: alpha proteobacterium HIMB5, genome GCA_000299095.1 (Alphaproteobacteria); 3 of 8 orthologous groups of one pathway present.

- UbiE, Ubiquinone/menaquinone biosynthesis C-methylase UbiE/MenG (COG2226): HIMB5_00000390 (AFS46812.1, 198 aa), HIMB5_00013100 (AFS48048.1, 234 aa)
- BioA, Adenosylmethionine-8-amino-7-oxononanoate aminotransferase (COG0161; EC 2.6.1.62): HIMB5_00003930 (AFS47162.1, 448 aa)
  (8S)-8-amino-7-oxononanoate + S-adenosyl-L-methionine = S-adenosyl-4-methylsulfanyl-2-oxobutanoate + (7R,8S)-7,8-diammoniononanoate
- BirA2, Biotin-protein ligase (COG0340; EC 6.3.4.15): HIMB5_00005550 (AFS47320.1, 177 aa)
  biotin + L-lysyl-[protein] + ATP = N(6)-biotinyl-L-lysyl-[protein] + AMP + diphosphate + H(+)
Not found in this genome: CypX (COG2124), BioW (COG1424), BioF (COG0156), BioD (COG0132), BioB (COG0502)

Pathway or system: Biotin biosynthesis.
